Ubiquinone and other terpenoid-quinone biosynthesis in Vibrio splendidus
Subsystem of Vibrio_splendidus_S52_bc47_testmultiplegenomes (TheMEMOLab/SalmonMicrobialGenomeAtlas_SMGA), a genome-scale metabolic model of Vibrio splendidus. It holds 18 reactions and 20 genes.
The model file names no subsystems; reactions are grouped by the subsystem or pathway that their identifiers have in BiGG, VMH, KEGG or MetaCyc, so a group may be only a fragment of its pathway.

1. L tyrosine 2 oxoglutarate aminotransferase, EC 2.6.1.1, 2.6.1.5, 2.6.1.57
   2-Oxoglutarate + L-Tyrosine <-> L-Glutamate + 3-(4-Hydroxyphenyl)pyruvate  (cytosol)
   Genes: (Vibrio_splendidus_S52_bc47__testmultiplegenomes.RAST.CDS.4243 or Vibrio_splendidus_S52_bc47__testmultiplegenomes.RAST.CDS.3501 or Vibrio_splendidus_S52_bc47__testmultiplegenomes.RAST.CDS.2957) or (Vibrio_splendidus_S52_bc47__testmultiplegenomes.RAST.CDS.2209 or Vibrio_splendidus_S52_bc47__testmultiplegenomes.RAST.CDS.3096)

2. 4 Hydroxyphenylpyruvate oxygen oxidoreductase hydroxylating decarboxylating, EC 1.13.11.27
   O2 + 3-(4-Hydroxyphenyl)pyruvate -> CO2 + Homogentisate  (cytosol)
   Genes: Vibrio_splendidus_S52_bc47__testmultiplegenomes.RAST.CDS.4287

3. chorismate pyruvate lyase 4 hydroxybenzoate forming, EC 4.1.3.40
   Chorismate -> Pyruvate + 4-Hydroxybenzoate  (cytosol)
   Genes: Vibrio_splendidus_S52_bc47__testmultiplegenomes.RAST.CDS.1184

4. all trans octaprenyl diphosphate 4 hydroxybenzoate 3 octaprenyltransferase, EC 2.5.1.-, 2.5.1.39
   4-Hydroxybenzoate + All-trans-Octaprenyl diphosphate -> H+ + Diphosphate + 3-Octaprenyl-4-hydroxybenzoate  (cytosol)
   Genes: Vibrio_splendidus_S52_bc47__testmultiplegenomes.RAST.CDS.1185

5. 3 octaprenyl 4 hydroxybenzoate carboxy lyase, EC 4.1.1.-
   H+ + 3-Octaprenyl-4-hydroxybenzoate -> CO2 + 2-Octaprenylphenol  (cytosol)
   Genes: Vibrio_splendidus_S52_bc47__testmultiplegenomes.RAST.CDS.1140

6. R04987, EC 1.14.13.-
   H+ + O2 + NADPH + 2-Octaprenylphenol -> H2O + NADP+ + 2-Octaprenyl-6-hydroxyphenol  (cytosol)
   Genes: Vibrio_splendidus_S52_bc47__testmultiplegenomes.RAST.CDS.1514

7. S adenosyl L methionine 3 all trans octaprenylbenzene 1 2 diol 2 O methyltransferase, EC 2.1.1.222
   S-Adenosyl-L-methionine + 2-Octaprenyl-6-hydroxyphenol <-> H+ + S-Adenosyl-L-homocysteine + 2-Octaprenyl-6-methoxyphenol  (cytosol)
   Genes: Vibrio_splendidus_S52_bc47__testmultiplegenomes.RAST.CDS.2252 or Vibrio_splendidus_S52_bc47__testmultiplegenomes.RAST.CDS.2252

8. R04989, EC 1.14.13.-
   O2 + NADPH + 2-Octaprenyl-6-methoxyphenol -> H2O + H+ + NADP+ + 2-Octaprenyl-6-methoxy-1,4-benzoquinone  (cytosol)
   Genes: Vibrio_splendidus_S52_bc47__testmultiplegenomes.RAST.CDS.1513

9. R_rxn03397, EC 2.1.1.201
   S-Adenosyl-L-methionine + 2-Octaprenyl-6-methoxy-1,4-benzoquinone -> H+ + S-Adenosyl-L-homocysteine + 2-Octaprenyl-3-methyl-6-methoxy-1,4-benzoquinone  (cytosol)
   Genes: Vibrio_splendidus_S52_bc47__testmultiplegenomes.RAST.CDS.988

10. 2 Octaprenyl 3 methyl 6 methoxy 1 4 benzoquinone NADPH2 oxygen oxidoreductase, EC 1.14.13.-
   H+ + O2 + NADPH + 2-Octaprenyl-3-methyl-6-methoxy-1,4-benzoquinone -> H2O + NADP+ + ocmhmxbq  (cytosol)
   Genes: Vibrio_splendidus_S52_bc47__testmultiplegenomes.RAST.CDS.316

11. R05614, EC 2.1.1.64
   S-Adenosyl-L-methionine + ocmhmxbq <-> H+ + S-Adenosyl-L-homocysteine + Ubiquinone-8  (cytosol)
   Genes: Vibrio_splendidus_S52_bc47__testmultiplegenomes.RAST.CDS.2252 or Vibrio_splendidus_S52_bc47__testmultiplegenomes.RAST.CDS.2252

12. solanesyl diphosphate 4 hydroxybenzoate nonaprenyltransferase, EC 2.5.1.39
   4-Hydroxybenzoate + atnodp -> H+ + Diphosphate + nprnlhb  (cytosol)
   Genes: Vibrio_splendidus_S52_bc47__testmultiplegenomes.RAST.CDS.1185

13. chorismate hydroxymutase, EC 5.4.4.2, 5.4.99.6
   Chorismate <-> Isochorismate  (cytosol)
   Genes: Vibrio_splendidus_S52_bc47__testmultiplegenomes.RAST.CDS.151 or Vibrio_splendidus_S52_bc47__testmultiplegenomes.RAST.CDS.151

14. 2 succinyl 5 enolpyruvyl 6 hydroxy 3 cyclohexene 1 carboxylate synthase, EC 2.2.1.9
   H+ + 2-Oxoglutarate + Isochorismate -> CO2 + 2s5epchc  (cytosol)
   Genes: Vibrio_splendidus_S52_bc47__testmultiplegenomes.RAST.CDS.150

15. 2 succinyl 6 hydroxy 2 4 cyclohexadiene 1 carboxylate synthase, EC 4.2.99.20
   2s5epchc -> Pyruvate + 2-Succinyl-6-hydroxy-2,4-cyclohexadiene-1-carboxylate  (cytosol)
   Genes: Vibrio_splendidus_S52_bc47__testmultiplegenomes.RAST.CDS.149

16. 1R 6R 6 hydroxy 2 succinylcyclohexa 2 4 diene 1 carboxylate hydrolyase 2 succinylbenzoate forming, EC 4.2.1.113
   2-Succinyl-6-hydroxy-2,4-cyclohexadiene-1-carboxylate -> H2O + O-Succinylbenzoate  (cytosol)
   Genes: Vibrio_splendidus_S52_bc47__testmultiplegenomes.RAST.CDS.147

17. O Succinylbenzoate CoA ligase AMP forming, EC 6.2.1.26
   ATP + CoA + O-Succinylbenzoate -> H+ + Diphosphate + AMP + O-Succinylbenzoyl-CoA  (cytosol)
   Genes: Vibrio_splendidus_S52_bc47__testmultiplegenomes.RAST.CDS.146

18. 4 2 carboxyphenyl 4 oxobutanoyl CoA dehydratase cyclizing, EC 4.1.3.36
   H+ + O-Succinylbenzoyl-CoA -> H2O + dhnacoa  (cytosol)
   Genes: Vibrio_splendidus_S52_bc47__testmultiplegenomes.RAST.CDS.148